# Cell cycle organisation > mitosis and meiosis > meiotic recombination > meiotic crossover > class I interference-sensitive crossover pathway > SHOC1-PTD heterodimer

Organism: Calamus simplicifolius
Source: MapMan bin assignment (PLAZA 5.0)

Cell cycle organisation > mitosis and meiosis > meiotic recombination > meiotic crossover > class I interference-sensitive crossover pathway > SHOC1-PTD heterodimer > component PTD (2):
CALSI_Maker00005428, CALSI_Maker00043372

Cell cycle organisation > mitosis and meiosis > meiotic recombination > meiotic crossover > class I interference-sensitive crossover pathway > SHOC1-PTD heterodimer > endonuclease component SHOC1/ZIP2 (1):
CALSI_Maker00043180

Identifier: 13.3.5.5.1.4
Parent bin: Cell cycle organisation > mitosis and meiosis > meiotic recombination > meiotic crossover > class I interference-sensitive crossover pathway
Child terms with annotated genes: Cell cycle organisation > mitosis and meiosis > meiotic recombination > meiotic crossover > class I interference-sensitive crossover pathway > SHOC1-PTD heterodimer > component PTD (2); Cell cycle organisation > mitosis and meiosis > meiotic recombination > meiotic crossover > class I interference-sensitive crossover pathway > SHOC1-PTD heterodimer > endonuclease component SHOC1/ZIP2 (1)
